sporopollenin precursors biosynthesis

Organism: Oryza glaberrima
Source: OglaberrimaCyc enzyme list, placed on PMN pathways by enzyme name (computationally predicted pathway/genome database)

Identifier: PWY-6733
Synonyms: sporopollenin monomer biosynthesis
Pathway class: Metabolic Clusters; Plant Cell Structures
Evidence in the reference record: experimental
References: PMID 21193572

Summary (from the reference record of this pathway):
Sporopollenin is a complex polymer that constitutes the outer (exine) layer of spores and pollen wall. The sporopollenin polymer confers on the exine physical strength, chemical inertness and elasticity. The chemical composition of sporopollenin remains poorly characterized due to its extreme resistance to chemical and biological degradations. However limited data indicates the presence of aliphatic polyhydroxy compounds and phenolic hydroxyl groups [PMID 14713155]. Several genes and their encoded enzymes involved in sporopollenin biosynthesis have been identified in the recent years [PMID 21193572, 19700560, 21193570, 17496121, 19218397]. The genetic and biochemical data further suggest that sporopollenin components include hydroxylated fatty acids and their derived tetraketide α-pyrones. The sporopollenin components are presumably coupled with ester and ether linkages. Nonetheless, the exact chemical nature of the sporopollenin polymer and its components still remains to be elucidated. For example, although in vitro enzyme characterization supports the presence of tetraketide α-pyrones but their occurrence in Arabidopsis has not been reported. CYP704B1, CYP703A2, ACOS5, PKSA, PKSB, TKPR1 and TKPR2 are tightly co-expressed.

Reactions in order:
1. lauroyl-CoA + H2O => H+ + laurate + coenzyme A (EC 3.1.2.2; RXN-9627)
   no enzyme is linked to this step in the database
2. laurate + NADPH + dioxygen + H+ => 7-hydroxylaurate + NADP+ + H2O (EC 1.14.13.206; RXN-12186)
   enzyme: laurate 7-monooxygenase, encoded by ORGLA03G0236000, ORGLA08G0014600
3. coenzyme A + 7-hydroxylaurate + ATP => 7-hydroxylauroyl-CoA + diphosphate + AMP (EC 6.2.1.3; RXN-12184)
   no enzyme is linked to this step in the database
4. 7-hydroxylauroyl-CoA + 3 malonyl-CoA + 2 H+ => 2-(8-hydroxy-2-oxotridecyl)-6-oxopyran-4-olate + 3 CO2 + 4 coenzyme A (RXN-16407)
   enzyme: tetraketide alpha-pyrone synthase, encoded by ORGLA07G0097400
5. 2-(8-hydroxy-2-oxotridecyl)-6-oxopyran-4-olate + NADPH + H+ => 2-(2,8-dihydroxytridecyl)-6-oxopyran-4-olate + NADP+ (EC 1.1.1; RXN-16406)
   enzyme: tetraketide alpha-pyrone reductase, encoded by ORGLA01G0016100, ORGLA12G0178700, ORGLA09G0115400, ORGLA08G0180700
6. 7-hydroxylauroyl-CoA + 2 NADPH + 2 H+ => dodecane-1,7-diol + coenzyme A + 2 NADP+ (EC 1.2.1.84; RXN-16408)
   no enzyme is linked to this step in the database
   follows step 3
7. stearoyl-CoA + H2O => H+ + stearate + coenzyme A (EC 3.1.2.2; RXN-9624)
   no enzyme is linked to this step in the database
8. stearate + dioxygen + a reduced [NADPH-hemoprotein reductase] => 18-hydroxystearate + an oxidized [NADPH-hemoprotein reductase] + H2O (EC 1.14.14.80; RXN-16399)
   no enzyme is linked to this step in the database
9. 18-hydroxystearate + coenzyme A + ATP => 18-hydroxystearoyl-CoA + diphosphate + AMP (EC 6.2.1.3; RXN-16401)
   no enzyme is linked to this step in the database
10. 18-hydroxystearoyl-CoA + 2 NADPH + 2 H+ => 1,18-octadecane-diol + coenzyme A + 2 NADP+ (EC 1.2.1.84; RXN-16405)
   no enzyme is linked to this step in the database
11. oleoyl-CoA + H2O => H+ + oleate + coenzyme A (EC 3.1.2.2; RXN-9666)
   no enzyme is linked to this step in the database
12. oleate + dioxygen + a reduced [NADPH-hemoprotein reductase] => 18-hydroxyoleate + an oxidized [NADPH-hemoprotein reductase] + H2O (EC 1.14.14.80; RXN-16400)
   enzyme: oleate 18-hydroxylase, encoded by ORGLA03G0049000
13. 18-hydroxyoleate + coenzyme A + ATP => 18-hydroxyoleoyl-CoA + diphosphate + AMP (EC 6.2.1.3; RXN-16402)
   no enzyme is linked to this step in the database
14. 18-hydroxyoleoyl-CoA + 2 NADPH + 2 H+ => (9Z)-octadec-9-ene-1,18-diol + coenzyme A + 2 NADP+ (EC 1.2.1.84; RXN-16404)
   no enzyme is linked to this step in the database
15. palmitoyl-CoA + H2O => H+ + palmitate + coenzyme A (EC 3.1.2.2; PALMITOYL-COA-HYDROLASE-RXN)
   enzyme: palmitoyl-CoA thioesterase, encoded by ORGLA04G0184300, ORGLA09G0130100, ORGLA01G0336000
16. palmitate + dioxygen + a reduced [NADPH-hemoprotein reductase] => 16-hydroxypalmitate + an oxidized [NADPH-hemoprotein reductase] + H2O (EC 1.14.14.80; RXN-16398)
   no enzyme is linked to this step in the database
17. 16-hydroxypalmitate + coenzyme A + ATP => 16-hydroxypalmitoyl-CoA + diphosphate + AMP (EC 6.2.1.3; RXN-16389)
   no enzyme is linked to this step in the database
18. 16-hydroxypalmitoyl-CoA + 2 NADPH + 2 H+ => 1,16-hexadecane-diol + coenzyme A + 2 NADP+ (EC 1.2.1.84; RXN-16403)
   no enzyme is linked to this step in the database

Genes (11): ORGLA03G0236000, ORGLA08G0014600, ORGLA07G0097400, ORGLA01G0016100, ORGLA12G0178700, ORGLA09G0115400, ORGLA08G0180700, ORGLA03G0049000, ORGLA04G0184300, ORGLA09G0130100, ORGLA01G0336000
